Glycine, serine and threonine metabolism - Lactococcus cremoris subsp. cremoris KW2
KEGG pathway llw00260
Organism: Lactococcus cremoris subsp. cremoris KW2 (Prokaryotes > Bacteria > Bacilli > Lactococcus)
Derived from the reference map by orthology, which does not show that the pathway is active here.
Class: Metabolism > Amino acid metabolism

Serine is derived from 3-phospho-D-glycerate, an intermediate of glycolysis, and glycine is derived from serine. Threonine is an essential amino acid, which animals cannot synthesize. In bacteria and plants, threonine is derived from aspartate.

Threonine biosynthesis, aspartate => homoserine => threonine (module M00018, complete in this genome)
(1) L-Aspartate => 4-Phospho-L-aspartate. ATP + L-Aspartate <=> ADP + 4-Phospho-L-aspartate (R00480, EC 2.7.2.4). Catalysed by aspartate kinase: kw2_0690.
(2) 4-Phospho-L-aspartate => L-Aspartate 4-semialdehyde. L-Aspartate 4-semialdehyde + Orthophosphate + NADP+ <=> 4-Phospho-L-aspartate + NADPH + H+ (R02291, EC 1.2.1.11). Catalysed by aspartate-semialdehyde dehydrogenase: asd (kw2_1582).
(3) L-Aspartate 4-semialdehyde <=> L-Homoserine. L-Homoserine + NAD+ <=> L-Aspartate 4-semialdehyde + NADH + H+ (R01773, EC 1.1.1.3). Catalysed by homoserine dehydrogenase: kw2_1109. Alternatively: L-Homoserine + NADP+ <=> L-Aspartate 4-semialdehyde + NADPH + H+ (R01775, EC 1.1.1.3). Catalysed by homoserine dehydrogenase: kw2_1109.
(4) L-Homoserine => O-Phospho-L-homoserine. ATP + L-Homoserine <=> ADP + O-Phospho-L-homoserine (R01771, EC 2.7.1.39). Catalysed by homoserine kinase: kw2_1110.
(5) O-Phospho-L-homoserine => L-Threonine. O-Phospho-L-homoserine + H2O <=> L-Threonine + Orthophosphate (R01466, EC 4.2.3.1). Catalysed by threonine synthase: thrC (kw2_2165).

Serine biosynthesis, glycerate-3P => serine (module M00020, complete in this genome)
(1) 3-Phospho-D-glycerate <=> 3-Phosphonooxypyruvate. 3-Phospho-D-glycerate + NAD+ <=> 3-Phosphonooxypyruvate + NADH + H+ (R01513, EC 1.1.1.95). Catalysed by D-3-phosphoglycerate dehydrogenase / 2-oxoglutarate reductase: serA (kw2_0557).
(2) 3-Phosphonooxypyruvate <=> O-Phospho-L-serine. O-Phospho-L-serine + 2-Oxoglutarate <=> 3-Phosphonooxypyruvate + L-Glutamate (R04173, EC 2.6.1.52). Catalysed by phosphoserine aminotransferase: serC (kw2_0556).
(3) O-Phospho-L-serine => L-Serine. O-Phospho-L-serine + H2O <=> L-Serine + Orthophosphate (R00582, EC 3.1.3.3). Catalysed by phosphoserine phosphatase: serB (kw2_0558).

Further reactions
- Glycine <=> L-Serine. 5,10-Methylenetetrahydrofolate + Glycine + H2O <=> Tetrahydrofolate + L-Serine (R00945, EC 2.1.2.1). Catalysed by glycine hydroxymethyltransferase: glyA (kw2_0554).
- L-Serine => Pyruvate. L-Serine <=> Pyruvate + Ammonia (R00220, EC 4.3.1.17, 4.3.1.19). Catalysed by L-serine dehydratase: kw2_0773, kw2_0774; threonine dehydratase: ilvA (kw2_1189).
- Dihydrolipoylprotein => Lipoylprotein. Dihydrolipoylprotein + NAD+ <=> Lipoylprotein + NADH + H+ (R03815, EC 1.8.1.4). Catalysed by dihydrolipoyl dehydrogenase: kw2_0046.
- L-Threonine => 2-Oxobutanoate. L-Threonine <=> 2-Oxobutanoate + Ammonia (R00996, EC 4.3.1.19). Catalysed by threonine dehydratase: ilvA.
- L-Serine => L-Tryptophan. L-Serine + Indoleglycerol phosphate <=> L-Tryptophan + D-Glyceraldehyde 3-phosphate + H2O (R02722, EC 4.2.1.20). Catalysed by tryptophan synthase alpha chain: trpA (kw2_1401); tryptophan synthase beta chain: trpB (kw2_1402).
- D-Glycerate => 2-Phospho-D-glycerate. D-Glycerate + ATP <=> 2-Phospho-D-glycerate + ADP (R08572, EC 2.7.1.165). Catalysed by glycerate 2-kinase: kw2_0828.
- 2-Phospho-D-glycerate <=> 3-Phospho-D-glycerate (R01518, EC 5.4.2.11). Catalysed by 2,3-bisphosphoglycerate-dependent phosphoglycerate mutase: kw2_0339, kw2_1689.

Modules complete in this genome
- Serine biosynthesis, glycerate-3P => serine (M00020)
- Threonine biosynthesis, aspartate => homoserine => threonine (M00018)
